L-valine biosynthesis in Trabulsiella odontotermitis

Class: Amino-acid biosynthesis. Proteins placed by automatic annotation (unreviewed entries).

Sub-pathway: L-valine from pyruvate
Step 1 of 4: acetolactate synthase (EC 2.2.1.6). Genes: GM31_11910 (A0A0L0GGC9), GM31_15500 (A0A0L0GZ83), ilvH (GM31_15505, A0A0L0H0K2), GM31_07030 (A0A0L0H2I5), GM31_07025 (A0A0L0H375)
  2 pyruvate + H(+) = (2S)-2-acetolactate + CO2 [RHEA:25249]
Step 2 of 4: ketol-acid reductoisomerase (NADP(+)) (EC 1.1.1.86); ketol-acid reductoisomerase [NAD(P)(+)] (EC 1.1.1.383). Genes: ilvC (GM31_11940, A0A0L0GWR9)
  (2R)-2,3-dihydroxy-3-methylbutanoate + NADP(+) = (2S)-2-acetolactate + NADPH + H(+) [RHEA:22068]
  (2R,3R)-2,3-dihydroxy-3-methylpentanoate + NADP(+) = (S)-2-ethyl-2-hydroxy-3-oxobutanoate + NADPH + H(+) [RHEA:13493]
Step 3 of 4: dihydroxy-acid dehydratase (EC 4.2.1.9). Genes: GM31_14350 (A0A0L0H0E9)
  (2R)-2,3-dihydroxy-3-methylbutanoate = 3-methyl-2-oxobutanoate + H2O [RHEA:24809]
Step 3 of 4: dihydroxy-acid dehydratase (EC 4.2.1.9). Genes: ilvD (GM31_11925, A0A0L0GIE2)
  (2R)-2,3-dihydroxy-3-methylbutanoate = 3-methyl-2-oxobutanoate + H2O [RHEA:24809]
  (2R,3R)-2,3-dihydroxy-3-methylpentanoate = (S)-3-methyl-2-oxopentanoate + H2O [RHEA:27694]
Step 4 of 4: branched-chain-amino-acid transaminase (EC 2.6.1.42). Genes: ilvE (GM31_11920, A0A0L0GGH4)
  L-isoleucine + 2-oxoglutarate = (S)-3-methyl-2-oxopentanoate + L-glutamate [RHEA:24801]
  L-leucine + 2-oxoglutarate = 4-methyl-2-oxopentanoate + L-glutamate [RHEA:18321]
  L-valine + 2-oxoglutarate = 3-methyl-2-oxobutanoate + L-glutamate [RHEA:24813]
